Organism: Oryza brachyantha
Source: MapMan bin assignment (PLAZA 5.0)

Factor (6):
OB06G11240, LOC102720047, LOC102707605, OB04G31070, LOC102702685, OB11G15410

Factor (6):
LOC102701956, LOC102707329, OB02G38290, OB12G20710, LOC102719782, LOC102716069

Factor (4):
LOC102712975, LOC102715867, LOC102721611, OB03G38510

PPR-type factor activities (53):
- LOC102701916 (pentatricopeptide repeat-containing protein At3g49170, chloroplastic)
- OB04G20900
- OB01G53760
- OB01G30820
- LOC102714177 (pentatricopeptide repeat-containing protein At1g11290, chloroplastic)
- LOC102710484 (pentatricopeptide repeat-containing protein At4g21300)
- LOC102712405 (pentatricopeptide repeat-containing protein At4g15720-like)
- LOC102702745 (pentatricopeptide repeat-containing protein At3g13880-like)
- OB04G10820
- LOC107305191 (pentatricopeptide repeat-containing protein At2g22410, mitochondrial-like)
- OB01G29260
- LOC102709065 (pentatricopeptide repeat-containing protein At2g02980, chloroplastic)
- OB01G31720
- OB11G19270
- OB01G28680
- LOC102701858 (pentatricopeptide repeat-containing protein At5g08305-like)
- OB09G16740
- OB02G40880
- OB07G25210
- OB01G33930
- LOC102713950 (pentatricopeptide repeat-containing protein At5g19020, mitochondrial)
- OB04G31130
- OB10G24290
- LOC102705723 (pentatricopeptide repeat-containing protein At2g20540)
- LOC102718589 (pentatricopeptide repeat-containing protein At3g02330, mitochondrial)
- LOC102701459 (pentatricopeptide repeat-containing protein At2g03880, mitochondrial)
- OB05G34230
- OB06G15150
- LOC102707721 (pentatricopeptide repeat-containing protein At4g18520, chloroplastic)
- OB11G21720
- LOC102705336 (pentatricopeptide repeat-containing protein At3g09040, mitochondrial-like)
- OB06G17750
- LOC102703321 (pentatricopeptide repeat-containing protein At1g80270, mitochondrial-like)
- OB08G26990
- OB03G44740
- OB01G45970
- LOC102702752 (pentatricopeptide repeat-containing protein At3g63370, chloroplastic)
- LOC102708871 (pentatricopeptide repeat-containing protein At3g18020)
- LOC102719577 (pentatricopeptide repeat-containing protein At2g15690, mitochondrial)
- OB07G31180
- LOC102705672 (pentatricopeptide repeat-containing protein At4g32450, mitochondrial-like)
- OB01G16230
- OB01G22250
- LOC102715870 (pentatricopeptide repeat-containing protein ELI1, chloroplastic)
- OB12G13800
- OB05G24660
- LOC102713948 (pentatricopeptide repeat-containing protein At1g80270, mitochondrial-like)
- LOC102707251 (pentatricopeptide repeat-containing protein DOT4, chloroplastic)
- OB05G24200
- LOC102715325 (pentatricopeptide repeat-containing protein At1g19720)
- LOC102716408 (pentatricopeptide repeat-containing protein At4g38010-like)
- LOC102716676 (pentatricopeptide repeat-containing protein At2g13600)
- LOC102712019 (pentatricopeptide repeat-containing protein At2g29760, chloroplastic-like)

MapMan bin: RNA processing > organelle machinery > RNA modification > C-to-U RNA editing
Identifier: 16.11.3.3
Parent bin: RNA processing > organelle machinery > RNA modification
Child terms with annotated genes: RNA processing > organelle machinery > RNA modification > C-to-U RNA editing > RNA editing factor (MORF) (6); RNA processing > organelle machinery > RNA modification > C-to-U RNA editing > RNA editing factor (ORRM) (6); RNA processing > organelle machinery > RNA modification > C-to-U RNA editing > RNA editing factor (OZ) (4); RNA processing > organelle machinery > RNA modification > C-to-U RNA editing > PPR-type RNA editing factor activities (53)
